Oxidoreductases: acting on NADH or NADPH (EC 1.6) in the metabolic network seed_Seed190650_1 of Caulobacter vibrioides (strain ATCC 19089 / CIP 103742 / CB 15) (Caulobacter crescentus)

- NADPH:NAD+ oxidoreductase (rxn00083): NADH + NADP(+) <=> NAD(+) + NADPH [cytoplasm]. Genes: peg.3277 and peg.3278 and peg.3279. EC 1.6.1.1
